EMBL GEMs Jannaschia aquimarina GSW M26: Amino acids and related molecules
Organism: Jannaschia aquimarina GSW M26
8 reactions and 5 genes.
The model file names no subsystems; reactions are grouped by the subsystem or pathway that their identifiers have in BiGG, VMH, KEGG or MetaCyc, so a group may be only a fragment of its pathway.

1. Dihydroxy acid dehydratase  2 3 dihydroxy 3 methylpentanoate
   (R)-2,3-Dihydroxy-3-methylpentanoate → H2O + R 2 Oxo 3 methylpentanoate  (cytosol)
   Genes: WP_043918762.1

2. Isoleucine dehydrogenase, EC 1.4.1.20, 1.4.1.9
   H2O + L-Isoleucine + NAD+ ⇌ H+ + NADH + Ammonium + R 2 Oxo 3 methylpentanoate  (cytosol)

3. Histidinol phosphate transaminase, EC 2.6.1.9
   L-Glutamate + 3-(Imidazol-4-yl)-2-oxopropyl phosphate → 2-Oxoglutarate + H+ + L-Histidinol phosphate  (cytosol)
   Genes: WP_043920533.1

4. Ornithine carbamoyltransferase, EC 2.1.3.3
   Carbamoyl phosphate + L Ornithine ⇌ L-Citrulline + H+ + Phosphate  (cytosol)
   Genes: WP_043918627.1

5. O succinylhomoserine lyase  methanethiol, EC 4.2.99.9
   O-Succinyl-L-homoserine + Methanethiol → H+ + L-Methionine + Succinate  (cytosol)

6. L methionine S oxide reductase  H2O2
   Hydrogen peroxide + L-Methionine → H2O + L Methionine S oxide  (cytosol)
   Genes: WP_052500838.1

7. L methionine S oxide reductase  trdrd, EC 1.8.4.13, 1.8.4.14
   Reduced thioredoxin + L Methionine S oxide → H2O + L-Methionine + Oxidized thioredoxin  (cytosol)
   Genes: WP_052500838.1

8. Tryptophanase  L cysteine, EC 4.4.1.1, 4.4.1.28, 4.4.1.8
   L-Cysteine + H2O → H+ + Hydrogen sulfide + Ammonium + Pyruvate  (cytosol)
   Genes: WP_043917581.1

Genes: WP_043918762.1, WP_043920533.1, WP_052500838.1, WP_043918627.1, WP_043917581.1